# Fatty Acid Oxidation (Steareate) (SMP0376390)

Organism: Alistipes indistinctus YIT 12060
Category: Metabolite Pathway / Metabolic
Propagated by homology from SMP0001040

## Description
Fatty acid oxidation is also known as beta-oxidation. Fatty acids are an important energy source because they are anhydrous and can be reduced. Fatty acids are good sources of energy as they yield more energy than carbohydrates. The fatty acid oxidation pathway degrades fatty acids into acetyl-CoA under anaerobic and aerobic conditions. Enzymes of this pathway can process short and long chain fatty acids. The first step in the pathway is the conversion of acyl-CoA to enoyl-CoA. The pathway continues in a cycle, each turn removing two carbon atoms from the input acyl-CoA to produce acetyl-CoA. Each turn also produces NADH.

## Reactions among these elements
1. Stearoyl-CoA + Hydrogen Ion + an oxidized electron-transfer flavoprotein  => Reduced electron-transfer flavoprotein + (2E)-Octadecenoyl-CoA

## Proteins
AMP-binding protein; 3-oxoacyl-[acyl-carrier-protein] synthase 2; Kinase

## Genes in the diagram
HMPREF9450_00388, HMPREF9450_01736, HMPREF9450_00699, HMPREF9450_01790, buk

## Compounds and other labels in the diagram
(2E)-Octadecenoyl-CoA; 3-hydroxyoctadecanoyl-CoA; 3-Oxooctadecanoyl-CoA; Acetyl-CoA; Adenosine monophosphate; Adenosine triphosphate; an oxidized electron-transfer flavoprotein ; Coenzyme A; Fatty acid; Hydrogen Ion; NAD; NADH; Protein; Reduced electron-transfer flavoprotein; Stearic acid; Stearoyl-CoA; Water